Organism: Mus musculus (translated from human by orthology)

Regulation collected from pathway and interaction resources:
- Ar (Androgen receptor) regulates transcription of [this gene product] [HTRIdb; PMID 20610535]

Target: Apol6
Identifier: B7ZC55